Organism: Halococcoides cellulosivorans. Proteins placed by automatic annotation (unreviewed entries).

Sub-pathway: L-seryl-tRNA(Sec) from L-serine and tRNA(Sec)
Step 1 of 1: serine--tRNA ligase (EC 6.1.1.11). Genes: serS (HARCEL1_00835, A0A2R4X461)
  tRNA(Sec) + L-serine + ATP = L-seryl-tRNA(Sec) + AMP + diphosphate + H(+) [RHEA:42580]
  tRNA(Ser) + L-serine + ATP = L-seryl-tRNA(Ser) + AMP + diphosphate + H(+) [RHEA:12292]

Pathway: selenocysteinyl-tRNA(Sec) biosynthesis (aminoacyl-trna biosynthesis) in Halococcoides cellulosivorans.
